A KEGG organism pathway
Organism: Histoplasma mississippiense (Eukaryotes > Fungi > Ascomycetes > Eurotiomycetes)
Projected from a reference pathway through KEGG orthologs, so not all of it need apply to this organism.

Interactions and regulation (reference wiring, genes placed by orthology)
* Key: -> activation, -| inhibition, => induced expression, =| repressed expression, --- binding, -+- dissociation, ..> indirect effect, -/- lost interaction, ... state change.
* 3',5'-Cyclic AMP -> HCAG_00714 [PKA]/HCAG_03889 [PKA]
* HCAG_02608 [GNB1] -> HCAG_05560 [RHOA]

Genes
* HCAG_02608: guanine nucleotide-binding protein beta subunit [K04536]
* HCAG_00714: serine/threonine-protein kinase PRKX [K04345; EC 2.7.11.11]
* HCAG_03889: cAMP-dependent protein kinase type 2 [K04345; EC 2.7.11.11]
* HCAG_00742: guanine nucleotide-binding protein alpha subunit [K04630]
* HCAG_05560: similar to rho GTPase [K04513]
* HCAG_00117: hypothetical protein [K07297]
* HCAG_07816: hypothetical protein [K07297]

This pathway is Hormone signaling - Histoplasma mississippiense.
KEGG pathway aje04081
Class: Environmental Information Processing > Signaling molecules and interaction
